Lysinibacillus agricola FJAT-51161
==================================

Carbohydrate-active enzymes of this genome, by CAZy family (locus or protein name [GenBank protein]).
Taxonomy ID: 2590012
Lineage: cellular organisms; Bacteria; Bacillati; Bacillota; Bacilli; Caryophanales; Bacillaceae; Lysinibacillus
Glycoside Hydrolases (GH) in 10 proteins; GlycosylTransferases (GT) in 26 proteins; Carbohydrate Esterases (CE) in 7 proteins; Carbohydrate-Binding Modules (CBM) in 7 proteins

GH13 (1): FJQ98_04395 [QQP14839.1]
GH23 (1): FJQ98_04485 [QQP14842.1]
GH25 (1): FJQ98_20400 [QQP11535.1]
GH73 (3): FJQ98_03785 [QQP13201.1]; FJQ98_03860 [QQP13215.1]; FJQ98_10130 [QQP14335.1]
GH126 (1): FJQ98_12155 [QQP14949.1]
GHnc (1): FJQ98_24595 [QQP12233.1]
GT1 (1): FJQ98_11275 [QQP14532.1]
GT2 (8): FJQ98_17545 [QQP11035.1]; FJQ98_00705 [QQP14795.1]; FJQ98_12170 [QQP14686.1]; FJQ98_12670 (fragment) [QQP14776.1]; FJQ98_04085 [QQP13260.1]; FJQ98_02590 [QQP12981.1]; FJQ98_06520 [QQP13701.1]; FJQ98_04115 [QQP13266.1]
GT4 (2): FJQ98_12145 (fragment) [QQP14683.1]; FJQ98_08545 (BshA) [QQP14055.1]
GT8 (1): FJQ98_04095 [QQP13262.1]
GT26 (1): FJQ98_03780 [QQP14830.1]
GT28 (1): FJQ98_12750 [QQP10186.1]
GT51 (3): FJQ98_21850 [QQP11795.1]; FJQ98_08980 [QQP14131.1]; FJQ98_03330 [QQP13118.1]
GT119 (4): FJQ98_23800 [QQP12088.1]; FJQ98_05545 (FtsW) [QQP13529.1]; FJQ98_05340 [QQP13489.1]; FJQ98_03100 [QQP13077.1]
GTnc (5): FJQ98_06515 [QQP13700.1]; FJQ98_04155 (PseG) [QQP13273.1]; FJQ98_04105 (fragment) [QQP13264.1]; FJQ98_06530 [QQP13703.1]; FJQ98_02550 [QQP12974.1]
CE4 (6): FJQ98_24635 [QQP12241.1]; FJQ98_22680 [QQP11910.1]; FJQ98_14900 (fragment) [QQP10562.1]; FJQ98_11805 [QQP14622.1]; FJQ98_12700 [QQP14781.1]; FJQ98_02215 [QQP12923.1]
CE9 (1): FJQ98_20080 (NagA) [QQP11479.1]
CBM50 (5): FJQ98_22865 [QQP11944.1]; FJQ98_14085 [QQP10417.1]; FJQ98_20250 [QQP11510.1]; FJQ98_26330 [QQP12538.1]; FJQ98_08300 [QQP14009.1]
CBM50+CBM50+CBM50+GH18 (1): FJQ98_21385 [QQP11710.1]
CBM50+CBM50+GH18 (1): FJQ98_23495 [QQP15087.1]